D-Glutamine and D-glutamate metabolism in unclassified Selenomonas (metagenomic species pangenome msp_1822)
Subsystem of Gut microbiome atlas model msp_1822, a genome-scale metabolic model of unclassified Selenomonas (metagenomic species pangenome msp_1822). It holds 3 reactions.
The model file names no subsystems; reactions are grouped by the subsystem or pathway that their identifiers have in BiGG, VMH, KEGG or MetaCyc, so a group may be only a fragment of its pathway.

1. L-Glutamate racemase, EC 5.1.1.3
   L-Glutamate ⇌ D-Glutamate  (cytosol)

2. UDP-N-acetylmuramoyl-L-alanine:D-glutamate ligase(ADP-forming), EC 6.3.2.9
   ATP + D-Glutamate + UDP-N-acetylmuramoyl-L-alanine → ADP + Phosphate + H+ + UDP-N-acetylmuramoyl-L-alanyl-D-glutamate  (cytosol)

3. UDP-N-acetylmuramate:L-alanine ligase (ADP-forming), EC 6.3.2.8
   ATP + L-Alanine + UDP-MurNAc → ADP + Phosphate + H+ + UDP-N-acetylmuramoyl-L-alanine  (cytosol)